Two-component system - Sideroxydans sp. CL21
KEGG pathway side02020
Organism: Sideroxydans sp. CL21 (Prokaryotes > Bacteria > Pseudomonadota > Betaproteobacteria)
Projected from a reference pathway through KEGG orthologs, so not all of it need apply to this organism.
Class: Environmental Information Processing > Signal transduction

[Interactions and regulation (reference wiring, genes placed by orthology)]
Orthophosphate is linked to source:FIG (relation type not given).
source:FIG activates source:FIG by phosphorylation.
Potassium cation is linked to source:FIG (relation type not given).
Potassium cation activates source:FIG.
source:FIG activates source:FIG.
source:FIG induces expression of source:FIG.
source:FIG activates source:FIG by phosphorylation.
source:FIG activates source:FIG by phosphorylation.
source:FIG activates source:FIG by methylation.

[Genes]
source:FIG (SIDCL21_0269): ID:fig|6666666.470149.peg.269 [K07636; EC 2.7.13.3]
source:FIG (SIDCL21_0268): ID:fig|6666666.470149.peg.268 [K07657]
source:FIG (SIDCL21_2430): ID:fig|6666666.470149.peg.2430 [K02040]
source:FIG (SIDCL21_3181): ID:fig|6666666.470149.peg.3181 [K07638; EC 2.7.13.3]
source:FIG (SIDCL21_2175): ID:fig|6666666.470149.peg.2175 [K04771; EC 3.4.21.107]
source:FIG (SIDCL21_1325): ID:fig|6666666.470149.peg.1325 [K07789]
source:FIG (SIDCL21_1974): ID:fig|6666666.470149.peg.1974 [K07810]
source:FIG (SIDCL21_3086): ID:fig|6666666.470149.peg.3086 [K02405]
source:FIG (SIDCL21_3085): ID:fig|6666666.470149.peg.3085 [K02556]
source:FIG (SIDCL21_0882): ID:fig|6666666.470149.peg.882 [K07646; EC 2.7.13.3]
source:FIG (SIDCL21_3678): ID:fig|6666666.470149.peg.3678 [K07646; EC 2.7.13.3]
source:FIG (SIDCL21_3686): ID:fig|6666666.470149.peg.3686 [K01546]
source:FIG (SIDCL21_0877): ID:fig|6666666.470149.peg.877 [K01547; EC 7.2.2.6]
source:FIG (SIDCL21_0662): ID:fig|6666666.470149.peg.662 [K01644; EC 4.1.3.34]
source:FIG (SIDCL21_0168): ID:fig|6666666.470149.peg.168 [K08083]
source:FIG (SIDCL21_0542): ID:fig|6666666.470149.peg.542 [K07684]
source:FIG (SIDCL21_3017): ID:fig|6666666.470149.peg.3017 [K07689]
source:FIG (SIDCL21_2038): ID:fig|6666666.470149.peg.2038 [K00990; EC 2.7.7.59]
source:FIG (SIDCL21_2028): ID:fig|6666666.470149.peg.2028 [K04751]
source:FIG (SIDCL21_3692): ID:fig|6666666.470149.peg.3692 [K04751]
source:FIG (SIDCL21_0048): ID:fig|6666666.470149.peg.48 [K07712]
source:FIG (SIDCL21_3573): ID:fig|6666666.470149.peg.3573 [K01915; EC 6.3.1.2]
source:FIG (SIDCL21_2716): ID:fig|6666666.470149.peg.2716 [K02584]
source:FIG (SIDCL21_2055): ID:fig|6666666.470149.peg.2055 [K02106]
source:FIG (SIDCL21_2674): ID:fig|6666666.470149.peg.2674 [K08478]
source:FIG (SIDCL21_3291): ID:fig|6666666.470149.peg.3291 [K02667]
source:FIG (SIDCL21_1989): ID:fig|6666666.470149.peg.1989 [K07715]
source:FIG (SIDCL21_0657): ID:fig|6666666.470149.peg.657 [K19661; EC 2.7.13.3]
source:FIG (SIDCL21_1158): ID:fig|6666666.470149.peg.1158 [K06282; EC 1.12.99.6]
source:FIG (SIDCL21_0636): ID:fig|6666666.470149.peg.636 [K06281; EC 1.12.99.6]
source:FIG (SIDCL21_0637): ID:fig|6666666.470149.peg.637 [K03620]
source:FIG (SIDCL21_3092): ID:fig|6666666.470149.peg.3092 [K00575; EC 2.1.1.80]
source:FIG (SIDCL21_1210): ID:fig|6666666.470149.peg.1210 [K03406]
source:FIG (SIDCL21_2758): ID:fig|6666666.470149.peg.2758 [K03406]
source:FIG (SIDCL21_3099): ID:fig|6666666.470149.peg.3099 [K03406]
source:FIG (SIDCL21_3344): ID:fig|6666666.470149.peg.3344 [K03406]
source:FIG (SIDCL21_3093): ID:fig|6666666.470149.peg.3093 [K03407; EC 2.7.13.3]
source:FIG (SIDCL21_3095): ID:fig|6666666.470149.peg.3095 [K03413]
source:FIG (SIDCL21_3096): ID:fig|6666666.470149.peg.3096 [K03415]
source:FIG (SIDCL21_0038): ID:fig|6666666.470149.peg.38 [K02660]
source:FIG (SIDCL21_0039): ID:fig|6666666.470149.peg.39 [K06596]
source:FIG (SIDCL21_0036): ID:fig|6666666.470149.peg.36 [K02658]
source:FIG (SIDCL21_1435): ID:fig|6666666.470149.peg.1435 [K11689]
source:FIG (SIDCL21_2165): ID:fig|6666666.470149.peg.2165 [K13816]
source:FIG (SIDCL21_2862): ID:fig|6666666.470149.peg.2862 [K15011; EC 2.7.13.3]
source:FIG (SIDCL21_3563): ID:fig|6666666.470149.peg.3563 [K00411; EC 7.1.1.8]
source:FIG (SIDCL21_3562): ID:fig|6666666.470149.peg.3562 [K00412]
source:FIG (SIDCL21_0324): ID:fig|6666666.470149.peg.324 [K08738]
source:FIG (SIDCL21_0345): ID:fig|6666666.470149.peg.345 [K00426; EC 7.1.1.7]
source:FIG (SIDCL21_1686): ID:fig|6666666.470149.peg.1686 [K12340]
source:FIG (SIDCL21_1116): ID:fig|6666666.470149.peg.1116 [K20975; EC 2.7.13.3]
source:FIG (SIDCL21_1549): ID:fig|6666666.470149.peg.1549 [K20975; EC 2.7.13.3]
source:FIG (SIDCL21_3242): ID:fig|6666666.470149.peg.3242 [K20975; EC 2.7.13.3]
